AGORA2 Tatumella ptyseos ATCC 33301: Fatty acid oxidation
Organism: Tatumella ptyseos ATCC 33301
9 reactions and 5 genes.

1. acetyl-CoA C-acyltransferase (butanoyl-CoA) (r), EC 2.3.1.16
   Acetyl-CoA + Butanoyl-CoA <=> 3-Oxohexanoyl-CoA + Coenzyme A  (cytosol)
   Genes: g.206562.CDS.1566 or g.206562.CDS.1566

2. acetyl-CoA C-acyltransferase (hexanoyl-CoA) (r), EC 2.3.1.16
   Acetyl-CoA + Hexanoyl-CoA (n-C6:0CoA) <=> 3-Oxooctanoyl-CoA + Coenzyme A  (cytosol)
   Genes: g.206562.CDS.1566

3. acetyl-CoA C-acyltransferase (octanoyl-CoA) (r), EC 2.3.1.16
   Acetyl-CoA + Octanoyl-CoA (n-C8:0CoA) <=> 3-Oxodecanoyl-CoA + Coenzyme A  (cytosol)
   Genes: g.206562.CDS.1566

4. acetyl-CoA C-acyltransferase (decanoyl-CoA) (r), EC 2.3.1.16
   Acetyl-CoA + Decanoyl-CoA (n-C10:0CoA) <=> 3-Oxododecanoyl-CoA + Coenzyme A  (cytosol)
   Genes: g.206562.CDS.1566

5. acetyl-CoA C-acyltransferase (dodecanoyl-CoA) (r), EC 2.3.1.16
   Acetyl-CoA + Dodecanoyl-CoA (n-C12:0CoA) <=> 3-Oxotetradecanoyl-CoA + Coenzyme A  (cytosol)
   Genes: g.206562.CDS.1566

6. acetyl-CoA C-acyltransferase (tetradecanoyl-CoA) (r), EC 2.3.1.16
   Acetyl-CoA + Tetradecanoyl-CoA (n-C14:0CoA) <=> 3-oxopalmitoyl-CoA(4-) + Coenzyme A  (cytosol)
   Genes: g.206562.CDS.1566

7. fatty-acyl-ACP hydrolase, EC 3.1.2.21
   Water + Octanoyl-ACP (n-C8:0ACP) => acyl carrier protein + proton + octanoate (n-C8:0)  (cytosol)
   Genes: g.206562.CDS.817

8. Acetyl Coenzyme A Acp Transacylase, EC 2.3.1.38
   acyl carrier protein + Acetyl-CoA <=> Acetyl-ACP + Coenzyme A  (cytosol)
   Genes: g.206562.CDS.256 and g.206562.CDS.14

9. Malonyl Coenzyme A-Acp Transacylase, EC 2.3.1.85
   acyl carrier protein + Malonyl-CoA <=> Coenzyme A + Malonyl-[acyl-carrier protein]  (cytosol)
   Genes: g.206562.CDS.395

Genes: g.206562.CDS.1566, g.206562.CDS.256, g.206562.CDS.14, g.206562.CDS.817, g.206562.CDS.395